EMBL GEMs Legionella clemsonensis CDC D5610: Lipopolysaccharide Biosynthesis / Recycling
Organism: Legionella clemsonensis CDC D5610
21 reactions and 16 genes.
The model file names no subsystems; reactions are grouped by the subsystem or pathway that their identifiers have in BiGG, VMH, KEGG or MetaCyc, so a group may be only a fragment of its pathway.

reaction | equation | compartment | EC | gene rule | PMID
3-deoxy -D-manno-octulosonic -acid 8-phosphate synthase | D-Arabinose 5-phosphate + H2O + Phosphoenolpyruvate => 3-Deoxy-D-manno-octulosonate 8-phosphate + Phosphate | cytosol | 2.5.1.55 | WP_094091123.1 | -
3-deoxy-manno-octulosonate-8-phosphatase | H2O + 3-Deoxy-D-manno-octulosonate 8-phosphate => 3-Deoxy-D-manno-2-octulosonate + Phosphate | cytosol | 3.1.3.45 | WP_094090564.1 | -
3-deoxy-manno-octulosonate cytidylyltransferase | CTP + 3-Deoxy-D-manno-2-octulosonate => CMP-3-deoxy-D-manno-octulosonate + Diphosphate | cytosol | 2.7.7.38 | WP_094091466.1 | -
3-deoxy-D-manno-octulosonic acid transferase | CMP-3-deoxy-D-manno-octulosonate + 2,3,2'3'-Tetrakis(beta-hydroxymyristoyl)-D-glucosaminyl-1,6-beta-D-glucosamine 1,4'-bisphosphate => CMP + H+ + KDO-lipid IV(A) | cytosol | 2.4.99.12 | WP_094091537.1 | -
3-deoxy-D-manno-octulosonic acid transferase | CMP-3-deoxy-D-manno-octulosonate + KDO-lipid IV(A) => CMP + H+ + KDO(2)-lipid IV(A) | cytosol | 2.4.99.13 | WP_094091537.1 | -
Endotoxin Synthesis (lauroyl transferase) | Dodecanoyl-ACP (n-C12:0ACP) + KDO(2)-lipid IV(A) => Acyl carrier protein + KDO(2)-lipid IV(A) with laurate | cytosol | 2.3.1.241 | WP_094091953.1 | -
UDP-N-acetylglucosamine acyltransferase | (R)-3-Hydroxytetradecanoyl-[acyl-carrier protein] + UDP-N-acetyl-D-glucosamine <=> Acyl carrier protein + UDP-3-O-(3-hydroxytetradecanoyl)-N-acetylglucosamine | cytosol | 2.3.1.129 | WP_094091733.1 or (WP_003631752.1 and WP_094091733.1) | -
UDP-3-O-acetylglucosamine deacetylase | H2O + UDP-3-O-(3-hydroxytetradecanoyl)-N-acetylglucosamine => Acetate + UDP-3-O-(3-hydroxytetradecanoyl)-D-glucosamine | cytosol | 3.5.1.108 | WP_094090064.1 | -
UDP-3-O-(3-hydroxymyristoyl)glucosamine acyltransferase | (R)-3-Hydroxytetradecanoyl-[acyl-carrier protein] + UDP-3-O-(3-hydroxytetradecanoyl)-D-glucosamine => Acyl carrier protein + H+ + UDP-2,3-bis(3-hydroxytetradecanoyl)glucosamine | cytosol | 2.3.1.191 | WP_094092099.1 or WP_094092349.1 | -
Lipid A disaccaride synthase | 2,3-Bis(3-hydroxytetradecanoyl)-beta-D-glucosaminyl 1-phosphate + UDP-2,3-bis(3-hydroxytetradecanoyl)glucosamine => H+ + Lipid A Disaccharide + UDP | cytosol | 2.4.1.182 | WP_094090818.1 | -
Tetraacyldisaccharide 4'kinase | ATP + Lipid A Disaccharide => ADP + H+ + 2,3,2'3'-Tetrakis(beta-hydroxymyristoyl)-D-glucosaminyl-1,6-beta-D-glucosamine 1,4'-bisphosphate | cytosol | 2.7.1.130 | WP_094091562.1 | -
UDP-sugar hydrolase | H2O + UDP-2,3-bis(3-hydroxytetradecanoyl)glucosamine => 2 H+ + 2,3-Bis(3-hydroxytetradecanoyl)-beta-D-glucosaminyl 1-phosphate + UMP | cytosol | 3.6.1.54 | WP_094090959.1 | -
Endotoxin Synthesis (myristoyl transferase) | KDO(2)-lipid IV(A) with laurate + Myristoyl-ACP (n-C14:0ACP) => Acyl carrier protein + KDO(2)-lipid (A) | cytosol | 2.3.1.243 | - | -
Lipid A transport via ABC system (periplasm) | ATP [cytosol] + H2O [cytosol] + KDO(2)-lipid (A) [cytosol] => ADP [cytosol] + H+ [cytosol] + Phosphate [cytosol] + KDO(2)-lipid (A) [periplasm] | several | - | WP_094091918.1 or WP_094092339.1 | -
Lipid A transport via vector (periplasm to extracellular) | KDO(2)-lipid (A) [periplasm] => KDO(2)-lipid (A) [extracellular space] | several | - | - | -
Lipid A:hexadecanoate transferase (n-C16:0) (extracellular membrane) | H+ + Hexadecanoate (n-C16:0) + KDO(2)-lipid (A) => H2O + Hepta-acylated KDO(2)-lipid (A) | extracellular space | - | WP_094092196.1 | -
Core oligosaccharide lipid A:hexadecanoate transferase (n-C16:0) (extracellular membrane) | Core oligosaccharide lipid A + H+ + Hexadecanoate (n-C16:0) => H2O + Hepta-acylated core oligosaccharide lipid A (E. coli) | extracellular space | - | WP_094092196.1 | -
Galactosyltransferase LPS O antigen biosynthesis | Undecaprenyl phosphate + UDPgalactose => UMP + Undecaprenyl-diphosphate-galactose | cytosol | - | - | -
Rhamnosyl transferase LPS O antigen biosynthesis | DTDP-L-rhamnose + Undecaprenyl-diphosphate-galactose => DTDP + H+ + Undecaprenyl-diphosphate-galactose-rhamnose | cytosol | - | - | -
Mannosyl transferase LPS O antigen biosynthesis | GDP-D-mannose + Undecaprenyl-diphosphate-galactose-rhamnose => GDP + H+ + Undecaprenyl-diphosphate-galactose-rhamnose-mannose | cytosol | - | - | -
Abequosyl transferase LPS O antigen biosynthesis | Undecaprenyl-diphosphate-galactose-rhamnose-mannose + CDP-abequose => CDP + H+ + Undecaprenyl diphosphate galactose-rhamnose-mannose-abequose | cytosol | - | - | -